Pathway: Arginine and proline metabolism - Tolumonas auensis
KEGG pathway tau00330
Organism: Tolumonas auensis (Prokaryotes > Bacteria > other Gammaproteobacteria > Tolumonas)
Genes are placed on KEGG's reference pathway by orthology. The organism may not use every step.
Class: Metabolism > Amino acid metabolism

Proline biosynthesis, glutamate => proline (module M00015, complete in this genome)
1. L-Glutamate => L-Glutamyl 5-phosphate. ATP + L-Glutamate <=> ADP + L-Glutamyl 5-phosphate (R00239, EC 2.7.2.11). Catalysed by glutamate 5-kinase: Tola_0810.
2. L-Glutamyl 5-phosphate => L-Glutamate 5-semialdehyde. L-Glutamate 5-semialdehyde + Orthophosphate + NADP+ <=> L-Glutamyl 5-phosphate + NADPH + H+ (R03313, EC 1.2.1.41). Catalysed by glutamate-5-semialdehyde dehydrogenase: Tola_0811.
3. L-Glutamate 5-semialdehyde <=> (S)-1-Pyrroline-5-carboxylate. L-Glutamate 5-semialdehyde <=> (S)-1-Pyrroline-5-carboxylate + H2O (R03314). Non-enzymatic.
4. (S)-1-Pyrroline-5-carboxylate <=> L-Proline. L-Proline + NADP+ <=> (S)-1-Pyrroline-5-carboxylate + NADPH + H+ (R01251, EC 1.5.1.2). Catalysed by pyrroline-5-carboxylate reductase: Tola_0964.

Polyamine biosynthesis, arginine => agmatine => putrescine => spermidine (module M00133, partly present)
1. L-Arginine => Agmatine. L-Arginine <=> Agmatine + CO2 (R00566, EC 4.1.1.19). Catalysed by arginine decarboxylase: Tola_0379.
2. Agmatine => Putrescine. Reaction R01157. No gene is listed for this step.
3. New starting compound: S-Adenosyl-L-methionine => S-Adenosylmethioninamine. Reaction R00178. No gene is listed for this step.
4. S-Adenosylmethioninamine + Putrescine => Spermidine. S-Adenosylmethioninamine + Putrescine <=> 5'-Methylthioadenosine + Spermidine (R01920, EC 2.5.1.16). Catalysed by spermidine synthase: Tola_0239, Tola_3007.

Further reactions
* (S)-1-Pyrroline-5-carboxylate <=> L-Proline. L-Proline + NAD+ <=> (S)-1-Pyrroline-5-carboxylate + NADH + H+ (R01248, EC 1.5.1.2). Catalysed by pyrroline-5-carboxylate reductase: Tola_0964.
* L-Ornithine => Putrescine. L-Ornithine <=> Putrescine + CO2 (R00670, EC 4.1.1.17). Catalysed by ornithine decarboxylase: Tola_0853.
* 4-Guanidinobutanamide => 4-Guanidinobutanoate. 4-Guanidinobutanamide + H2O <=> 4-Guanidinobutanoate + Ammonia (R03180, EC 3.5.1.4). Catalysed by amidase: Tola_1958.
* Agmatine => N-Carbamoylputrescine. Agmatine + H2O <=> N-Carbamoylputrescine + Ammonia (R01416, EC 3.5.3.12). Catalysed by agmatine deiminase: Tola_0478.
* N-Carbamoylputrescine => Putrescine. N-Carbamoylputrescine + H2O <=> Putrescine + CO2 + Ammonia (R01152, EC 3.5.1.53). Catalysed by N-carbamoylputrescine amidase: Tola_0477.
* L-1-Pyrroline-3-hydroxy-5-carboxylate => Hydroxyproline. Hydroxyproline + NAD+ <=> L-1-Pyrroline-3-hydroxy-5-carboxylate + NADH + H+ (R03291, EC 1.5.1.2). Catalysed by pyrroline-5-carboxylate reductase: Tola_0964.
* L-1-Pyrroline-3-hydroxy-5-carboxylate => Hydroxyproline. Hydroxyproline + NADP+ <=> L-1-Pyrroline-3-hydroxy-5-carboxylate + NADPH + H+ (R03293, EC 1.5.1.2). Catalysed by pyrroline-5-carboxylate reductase: Tola_0964.
* L-erythro-4-Hydroxyglutamate => (4R)-4-Hydroxy-2-oxoglutarate. D-Aspartate + (4R)-4-Hydroxy-2-oxoglutarate <=> Oxaloacetate + L-erythro-4-Hydroxyglutamate (R05053, EC 2.6.1.21). Catalysed by D-alanine transaminase: Tola_0563.

Modules complete in this genome
* Proline biosynthesis, glutamate => proline (M00015)
